Organism: Ramlibacter tataouinensis TTB310. Proteins placed by automatic annotation (unreviewed entries).

Member: aconitate hydratase (EC 4.2.1.3); 2-methylisocitrate dehydratase (EC 4.2.1.99). Genes: acnB (Rta_28030, F5Y566)
  citrate = D-threo-isocitrate [RHEA:10336]
  (2S,3R)-3-hydroxybutane-1,2,3-tricarboxylate = 2-methyl-cis-aconitate + H2O [RHEA:17941]

Pathway: propanoate degradation (organic acid metabolism) in Ramlibacter tataouinensis TTB310.
